EMBL GEMs Xenorhabdus hominickii ANU1, a genome-scale metabolic model of Xenorhabdus hominickii ANU1: subsystems with one or two reactions
The model file names no subsystems; reactions are grouped by the subsystem or pathway that their identifiers have in BiGG, VMH, KEGG or MetaCyc, so a group may be only a fragment of its pathway.

- CoA + 3-Oxoadipyl-CoA -> Acetyl-CoA + Succinyl-CoA in the cytosol. 3-oxoadipyl-CoA thiolase (EC 2.3.1.174), encoded by WP_069317530.1.
Subsystem: Benzoate degradation

- 4-Aminobutanal + H2O + NADP+ -> 4-Aminobutanoate + 2 H+ + NADPH in the cytosol. 4-Aminobutyraldehyde:NAD+ oxidoreductase (EC 1.2.1.3), encoded by WP_069316598.1.
Subsystem: Urea cycle and metabolism of amino groups

- CoA + H2O -> 2 H+ + Pantetheine 4'-phosphate + Adenosine 3',5'-bisphosphate in the cytosol. Acyl Carrier Protein Synthase (EC 3.6.1.-), encoded by WP_069316092.1.
- D-4'-Phosphopantothenate + CTP + L-Cysteine -> N-((R)-4-Phosphopantothenoyl)-L-cysteine + CDP + H+ + Phosphate in the cytosol. Phosphopantothenate-cysteine ligase (EC 6.3.2.5), encoded by WP_069316921.1.
Subsystem: Vitamins and Cofactor Biosynthesis

- 5-amino-1-(5-phospho-D-ribosyl)imidazole + 2 H+ -> 4-Amino-5-hydroxymethyl-2-methylpyrimidine + Glycolaldehyde + Phosphate in the cytosol. 4 amino 5 hydroxymethyl 2 methylpyrimidine synthetase, no gene assigned.
Subsystem: Thiamine metabolism

- L-Arginine + H2O -> Ornithine + Urea in the cytosol. Arginase (EC 3.5.3.1), encoded by WP_069315357.1.
Subsystem: Urea cycle/amino group metabolism

- Ornithine [cytosol] + L-Arginine [extracellular space] <-> L-Arginine [cytosol] + Ornithine [extracellular space]. Arginine/ornithine antiporter, encoded by WP_084023014.1.
Subsystem: ARG transport

- Betaine aldehyde + H2O + NAD+ -> Glycine betaine + 2 H+ + NADH in the cytosol. Betaine-aldehyde dehydrogenase (EC 1.2.1.8), encoded by WP_069316634.1 or WP_071933887.1.
- Hydrogen sulfide + L-Serine -> L-Cysteine + H2O in the cytosol. L-cysteine (EC 4.2.1.22), encoded by WP_069316790.1.
Subsystem: Glycine, serine and threonine metabolism

- Betaine aldehyde + H2O + NADP+ -> Glycine betaine + 2 H+ + NADPH in the cytosol. Betaine-aldehyde dehydrogenase (EC 1.2.1.8), encoded by WP_069316634.1 or WP_071933887.1.
Subsystem: Alternate Carbon and Nitrogen source, Amines and Polyamines Metabolism

- NAD+ + R R 2 3 Butanediol <-> H+ + NADH + R Acetoin in the cytosol. R R  butanediol dehydrogenase (EC 1.1.1.4), encoded by WP_069317710.1.
- CO2 + H2O <-> H+ + Bicarbonate in the cytosol. HCO3 equilibration reaction (EC 4.2.1.1), encoded by WP_069318153.1 (can also be spontaneous).
Subsystem: Butanoate metabolism

- Phosphate + Cellobiose <-> D-Glucose 1-phosphate + D-Glucose in the cytosol. Cellobiose phosphorylase (EC 2.4.1.20), no gene assigned.
Subsystem: Cellulose Metabolism

- Choline + NAD+ -> Betaine aldehyde + H+ + NADH in the cytosol. Choline dehydrogenase (EC 1.1.1.1), encoded by WP_069315878.1 or WP_069316430.1 or WP_069316635.1 or WP_069316915.1.
Subsystem: Other Amino Acid Metabolism

- CMP + CTP <-> 2 CDP in the cytosol. Adenylate kinase, encoded by WP_069316806.1.
- CTP + DCMP <-> CDP + DCDP in the cytosol. Adenylate kinase, encoded by WP_069316806.1.
Subsystem: Nucleotides

- ATP + Dihydroxyacetone -> ADP + Dihydroxyacetone phosphate + H+ in the cytosol. Dihydroxyacetone kinase (EC 2.7.1.29), encoded by WP_069317656.1.
- D-Glyceraldehyde + H2O + NAD+ -> (R)-Glycerate + 2 H+ + NADH in the cytosol. D-Glyceraldehyde dehydrogenase (EC 1.2.1.3), encoded by WP_069316598.1.
Subsystem: Glycerolipid metabolism

- CoA + 2 H2O + 1,2-Dihydroxy-1,2-dihydrophenylacetyl-CoA -> (3S)-3-Hydroxyadipyl-CoA + Acetyl-CoA + H+ + H2 in the cytosol. 1,2-Dihydroxy-1,2-dihydrophenylacetyl-CoA Hydratase/Isomerase/Ketothiolase complex, encoded by WP_069317530.1 and WP_069317532.1 and WP_069317539.1.
Subsystem: Phenylacetyl-CoA pathway

- H2O + 2-Methylprop-2-enoyl-CoA -> (S)-3-Hydroxyisobutyryl-CoA in the cytosol. 3-hydroxyacyl-CoA dehydratase (3-hydroxyisobutyryl-CoA) (mitochondria) (EC 4.2.1.17), no gene assigned.
Subsystem: Valine, leucine and isoleucine degradation

- D-Fructose 1-phosphate <-> Dihydroxyacetone phosphate + D-Glyceraldehyde in the cytosol. D Fructose 1 phosphate D glyceraldehyde 3 phosphate lyase (EC 4.1.2.13), encoded by WP_069317660.1.
- NAD+ + D-Sorbitol -> D-Fructose + H+ + NADH in the cytosol. D sorbitol dehydrogenase  D fructose producing (EC 1.1.1.15), encoded by WP_069317710.1.
Subsystem: Fructose and mannose metabolism

- Formate + NAD+ -> CO2 + NADH in the cytosol. Formate dehydrogenase (EC 1.2.1.2), encoded by WP_069317175.1 and WP_069317432.1.
Subsystem: Methane metabolism

- 2 Fe3+ [extracellular space] + Ubiquinol [cytosol] -> 2 Fe2+ [extracellular space] + 2 H+ [extracellular space] + Ubiquinone [cytosol]. Quinon:iron(III) oxidoreductase, no gene assigned.
Subsystem: Energy Metabolism

- H2O + N-Formimidoyl-L-glutamate -> L-Glutamate + Formamide in the cytosol. Formimidoylglutamase (EC 3.5.3.8), no gene assigned.
Subsystem: Amino acids and related molecules

- 2 Flavodoxin semi oxidized + NADPH -> 2 Flavodoxin reduced + H+ + NADP+ in the cytosol. Flavodoxin reductase (NADPH), encoded by WP_069316554.1 and WP_069317372.1.
Subsystem: Iron uptake and metabolism

- Glyoxylate + H+ + NADH -> Glycolate + NAD+ in the cytosol. Glycolate dehydrogenase (NAD) (EC 1.1.1.79), encoded by WP_069315615.1.
- Glyoxylate + H+ + NADPH -> Glycolate + NADP+ in the cytosol. Glycolate dehydrogenase (NADP) (EC 1.1.1.79), encoded by WP_069315615.1.
Subsystem: Glyoxylate Metabolism

- Glycolate + O2 -> Glyoxylate + Hydrogen peroxide in the cytosol. Glycolate oxidase (EC 1.1.3.15), encoded by WP_069316042.1.
Subsystem: Glyoxylate and dicarboxylate metabolism

- (R)-S-Lactoylglutathione <-> Reduced glutathione + Methylglyoxal in the cytosol. Glyoxalase I; Ni-dependent (EC 4.4.1.5), encoded by WP_069316028.1.
Subsystem: Calvin cycle/Pentose phosphate pathway

- 2-Hydroxyhepta-2-4-dienedioate <-> 2-Oxohept-3-ene-1,7-dioate in the cytosol. 2-hydroxyhepta-2,4-diene-1,7-dioate isomerase, encoded by WP_069318342.1 or WP_069318343.1.
- H2O + 2-Oxohept-3-ene-1,7-dioate -> 2,4-Dihydroxyhept-2-enedioate in the cytosol. 2-oxo-hept-3-ene-1,7-dioate hydratase (EC 4.2.1.-), encoded by WP_069318337.1.
Subsystem: Tyrosine metabolism

- Myo-Inositol + NAD+ -> H+ + NADH + 2-Inosose in the cytosol. Inositol 2-dehydrogenase (EC 1.1.1.18), encoded by WP_069318348.1 or WP_069318350.1.
Subsystem: Central Metabolism

- H+ + H2O + 5-Methylcytosine <-> Ammonium + Thymine in the cytosol. 5-Methylcytosine aminohydrolase (EC 3.5.4.1), encoded by WP_069315056.1.
Subsystem: Nucleotide Metabolism

- 2-C-methyl-D-erythritol 2,4-cyclodiphosphate + H+ -> 1-hydroxy-2-methyl-2-(E)-butenyl 4-diphosphate + H2O in the cytosol. 2C-methyl-D-erythritol 2,4 cyclodiphosphate dehydratase, encoded by WP_069315085.1.
Subsystem: Polyprenyl Metabolism

- D-Glucose 6-phosphate -> 1D-myo-Inositol 1-phosphate in the cytosol. Myo Inositol 1 phosphate synthase (EC 5.5.1.4), no gene assigned.
Subsystem: Inositol phosphate metabolism

- CoA + Malonate semialdehyde + NAD+ -> Acetyl-CoA + CO2 + NADH in the cytosol. Methylmalonate-semialdehyde dehydrogenase (malonic semialdehyde) (EC 1.2.1.27), encoded by WP_069318346.1.
Subsystem: Inositol Metabolism

- CoA + NAD+ + (S)-Methylmalonate semialdehyde -> CO2 + NADH + Propanoyl-CoA in the cytosol. (S)-Methylmalonate semialdehyde:NAD+ oxidoreductase (CoA-propanoylating) (EC 1.2.1.27), encoded by WP_069318346.1.
Subsystem: Propanoate metabolism

- NAD+ + D-Mannitol -> D-Fructose + H+ + NADH in the cytosol. Mannitol dehydrogenase (fructose) (EC 1.1.1.67), encoded by WP_069317710.1.
- NAD+ + D-Mannitol <-> H+ + D-Mannose + NADH in the cytosol. Mannitol dehydrogenase (EC 1.1.1.255), encoded by WP_069317710.1.
Subsystem: Mannitol Metabolism

- 4.5 H+ [cytosol] + NADH [cytosol] + Ubiquinone-8 [cytosol] -> NAD+ [cytosol] + Ubiquinol-8 [cytosol] + 3.5 H+ [extracellular space]. NADH dehydrogenase (ubiquinone-8 & 3.5 protons) (EC 1.6.5.3), encoded by WP_069315202.1 and WP_069315203.1 and WP_069315204.1 and WP_069315205.1 and WP_069315206.1 and WP_069315207.1 and WP_069315208.1 and WP_069315209.1 and WP_069315210.1 and WP_069315211.1 and WP_069315212.1 and WP_069315213.1 and WP_069318378.1.
- H+ + NADPH + Succinyl-CoA <-> CoA + NADP+ + Succinic semialdehyde in the cytosol. Succinyl-coA reductase (NADPH) (EC 1.2.1.76), encoded by WP_069318338.1.
Subsystem: Oxidoreduction of electron transfer metabolites

- Nitrite [cytosol] -> Nitrite [extracellular space]. Nitrite transport, extracellular, no gene assigned.
Subsystem: Channel-type facilitator

- H+ + Ammonia <-> Ammonium in the cytosol. Ammomnium proton dissociation, spontaneous (no gene).
Subsystem: Other

- ATP + H2O -> ADP + H+ + Phosphate in the cytosol. Nucleoside-triphosphatase (ATP) (EC 3.6.4.9), encoded by WP_069315072.1 or WP_069317204.1 or WP_069317255.1.
- ATP + H2O -> ADP + H+ + Phosphate in the cytosol. ATP maintenance requirement (EC 3.6.1.15, 3.6.1.3, 3.6.1.5), spontaneous (no gene).
Subsystem: Biomass and maintenance functions

- H2O + UTP -> H+ + Phosphate + UDP in the cytosol. Nucleoside-triphosphatase (UTP) (EC 3.6.1.5), encoded by WP_084023376.1.
Subsystem: Pyrimidine metabolism

- Nitrate + Reduced thioredoxin -> H2O + Nitrite + Oxidized thioredoxin in the cytosol. NTRARz, encoded by WP_069316868.1.
Subsystem: Nitrite metabolism

- ATP + Bicarbonate + Pyruvate -> ADP + H+ + Oxaloacetate + Phosphate in the cytosol. Pyruvate carboxylase (EC 6.4.1.1), encoded by WP_084023233.1.
Subsystem: TCA cycle

- H2 + O2 + Phenylacetyl-CoA -> 1,2-Dihydroxy-1,2-dihydrophenylacetyl-CoA in the cytosol. Phenylacetyl-CoA oxygenase/reductase, encoded by WP_069317534.1 and WP_069317535.1 and WP_069317536.1 and WP_069317537.1 and WP_069317538.1.
Subsystem: Phenylalanine metabolism

- ATP + Diphosphate -> ADP + Inorganic triphosphate in the cytosol. Polyphosphate kinase, encoded by WP_069315378.1.
- ATP + Phosphate -> ADP + Diphosphate in the cytosol. Polyphosphate kinase, encoded by WP_069315378.1.
Subsystem: Respiration

- H2O + Raffinose -> D-Fructose + Melibiose in the periplasm. Raffinose hydrolase (EC 3.2.1.26), no gene assigned.
Subsystem: Alternate Carbon source

- ATP + D-Ribulose -> ADP + H+ + D-Ribulose 5-phosphate in the cytosol. RBK Dr (EC 2.7.1.16, 2.7.1.47), encoded by WP_069315342.1.
Subsystem: Pentose and glucuronate interconversions

- H+ [extracellular space] + D-Sorbitol [extracellular space] -> H+ [cytosol] + D-Sorbitol [cytosol]. D sorbitol transport in via proton symport, no gene assigned.
Subsystem: Secondary transporters

- Pyruvate + L-Serine <-> L-Alanine + Hydroxypyruvate in the cytosol. Serine-pyruvate aminotransferase (EC 2.6.1.51), no gene assigned.
Subsystem: Alanine, aspartate and glutamate metabolism

- Succinate [cytosol] + Fumarate [extracellular space] <-> Fumarate [cytosol] + Succinate [extracellular space]. Succinate:fumarate antiporter, encoded by WP_069316975.1.
Subsystem: FUM transport

- 4 H+ + 3 NADPH + Sulfite -> 3 H2O + Hydrogen sulfide + 3 NADP+ in the cytosol. Sulfite reductase  NADPH2 (EC 1.8.1.2), encoded by WP_069317470.1.
Subsystem: Phosphate and sulfur

- Hydrogen peroxide + Reduced thioredoxin -> 2 H2O + Oxidized thioredoxin in the cytosol. Hydrogen peroxide reductase (thioredoxin) (EC 1.11.1.16), encoded by WP_069315461.1 and WP_069317295.1.
Subsystem: Cofactor and Prosthetic Group Metabolism

- 2-Oxoglutarate + L-Tryptophan <-> L-Glutamate + Indolepyruvate in the cytosol. Tryptophan transaminase (EC 2.6.1.27), encoded by WP_069315495.1 or WP_069318060.1 or WP_069318581.1.
Subsystem: Tryptophan metabolism